EMBL GEMs Bergeyella zoohelcum ATCC 43767, a genome-scale metabolic model of Bergeyella zoohelcum ATCC 43767: subsystems with one or two reactions
The model file names no subsystems; reactions are grouped by the subsystem or pathway that their identifiers have in BiGG, VMH, KEGG or MetaCyc, so a group may be only a fragment of its pathway.

Ubiquinone and other terpenoid-quinone biosynthesis
- 2-Oxoglutarate + H+ + Isochorismate → 2-Succinyl-6-hydroxy-2,4-cyclohexadiene-1-carboxylate + CO2 + Pyruvate in the cytosol. 2 succinyl 6 hydroxy 2 4 cyclohexadiene 1 carboxylate synthase (EC 2.2.1.9, 2.5.1.64, 4.1.1.71), encoded by WP_002662194.1.

Benzoate degradation
- Coenzyme A + 3-Oxoadipyl-CoA → Acetyl-CoA + Succinyl-CoA in the cytosol. 3-oxoadipyl-CoA thiolase (EC 2.3.1.174), encoded by WP_002664246.1.

Urea cycle and metabolism of amino groups
- 4-Aminobutanal + H2O + Nicotinamide adenine dinucleotide phosphate → 4-Aminobutanoate + 2 H+ + Nicotinamide adenine dinucleotide phosphate - reduced in the cytosol. 4-Aminobutyraldehyde:NAD+ oxidoreductase (EC 1.2.1.3), no gene assigned.

Aminosugars metabolism
- N-Acetyl-D-glucosamine 6-phosphate ⇌ N-Acetyl-D-glucosamine 1-phosphate in the cytosol. Phosphoacetylglucosamine mutase (EC 5.4.2.3), no gene assigned.

Fatty Acid Degradation
- Crotonoyl-CoA + H+ + Nicotinamide adenine dinucleotide - reduced → Butanoyl-CoA + Nicotinamide adenine dinucleotide in the cytosol. Acyl-CoA dehydrogenase (butanoyl-CoA) (EC 1.3.99.2), encoded by WP_002663199.1 or WP_002663587.1 or WP_002664468.1.
- H+ + Trans-Hex-2-enoyl-CoA + Nicotinamide adenine dinucleotide - reduced → Hexanoyl-CoA (n-C6:0CoA) + Nicotinamide adenine dinucleotide in the cytosol. Acyl-CoA dehydrogenase (hexanoyl-CoA) (EC 1.3.1.44), encoded by WP_002663199.1.

Pyruvate metabolism
- Acetate + ATP + Coenzyme A → Acetyl-CoA + AMP + Diphosphate in the cytosol. Acetyl-CoA synthetase (EC 6.2.1.1), encoded by WP_002664465.1.

Nucleotides and nucleic acids
- ATP + Deoxycytidine → ADP + DCMP + H+ in the cytosol. Deoxycytidine kinase (EC 2.7.1.145, 2.7.1.213, 2.7.1.74), encoded by WP_002663789.1.

Nucleotides
- DAMP + DATP ⇌ 2 DADP in the cytosol. Adenylate kinase (d form), encoded by WP_002661524.1.

IMP Biosynthesis
- 5-amino-1-(5-phospho-D-ribosyl)imidazole + CO2 ⇌ 5-amino-1-(5-phospho-D-ribosyl)imidazole-4-carboxylate + H+ in the cytosol. Phosphoribosylaminoimidazole carboxylase (EC 4.1.1.21), encoded by WP_002664527.1 and WP_002664528.1.

Amino Acid Metabolism
- L-Alanine + H2O + Nicotinamide adenine dinucleotide → H+ + Nicotinamide adenine dinucleotide - reduced + Ammonium + Pyruvate in the cytosol. L-alanine dehydrogenase (EC 1.4.1.1), encoded by WP_002663981.1 or WP_002664028.1.

Glycine, serine and threonine metabolism
- Hydrogen sulfide + L-Serine → L-Cysteine + H2O in the cytosol. L-cysteine (EC 4.2.1.22), encoded by WP_002663765.1.
- Glycine + H+ + Lipoylprotein → CO2 + S Aminomethyldihydrolipoylprotein in the cytosol. Glycine-cleavage complex (EC 1.4.4.2), no gene assigned.

Purine metabolism
- ATP + Deoxyadenosine → ADP + DAMP + H+ in the cytosol. Deoxyadenosine kinase (EC 2.7.1.76), encoded by WP_002663789.1.

Lysine biosynthesis
- 2,3-Dihydrodipicolinate + H+ + Nicotinamide adenine dinucleotide - reduced ⇌ Nicotinamide adenine dinucleotide + 2,3,4,5-Tetrahydrodipicolinate in the cytosol. Dihydrodipicolinate reductase (NADH) reversible (EC 1.3.1.26), encoded by WP_034985604.1.

Folate biosynthesis
- Dihydroneopterin → Glycolaldehyde + 2 Amino 4 hydroxy 6 hydroxymethyl 7 8 dihydropteridine in the cytosol. Dihydroneopterin aldolase, encoded by WP_002664599.1.
- 4-Aminobenzoate + 2 Amino 4 hydroxy 6 hydroxymethyl 7 8 dihydropteridine → Dihydropteroate + H2O in the cytosol. Dihydropteroate synthase, encoded by WP_002664382.1.

UTP/CTP de novo Synthesis
- (S)-Dihydroorotate + Menaquinone 6 ⇌ Orotate + Menaquinol 6 in the cytosol. DHORD3 (EC 1.3.3.1), encoded by WP_002664371.1.

Phenylacetyl-CoA pathway
- Coenzyme A + 2 H2O + 1,2-Dihydroxy-1,2-dihydrophenylacetyl-CoA → (3S)-3-Hydroxyadipyl-CoA + Acetyl-CoA + H+ + H2 in the cytosol. 1,2-Dihydroxy-1,2-dihydrophenylacetyl-CoA Hydratase/Isomerase/Ketothiolase complex, encoded by WP_002662653.1 and WP_002664246.1 and WP_002664450.1.

Polyprenyl Metabolism
- Farnesyl diphosphate + 7 Isopentenyl diphosphate → 7 Diphosphate + All trans Decaprenyl diphosphate in the cytosol. Decaprenyl synthase (EC 2.5.1.91), encoded by WP_002661660.1.
- Isopentenyl diphosphate + All trans Decaprenyl diphosphate → Diphosphate + Undecaprenyl diphosphate in the cytosol. Undecaprenyl-diphosphate synthase, encoded by WP_002661660.1.

Fatty acid activation
- ATP + Coenzyme A + Hexadecanoate (n-C16:0) → AMP + Palmitoyl-CoA (n-C16:0CoA) + Diphosphate in the cytosol. Fatty acid  CoA ligase  hexadecanoate (EC 6.2.1.3), encoded by WP_002663158.1.

Energy Metabolism
- 2 Fe3+ [extracellular space] + Ubiquinol [cytosol] → 2 Fe2+ [extracellular space] + 2 H+ [extracellular space] + Ubiquinone [cytosol]. Quinon:iron(III) oxidoreductase, no gene assigned.
- 3 H+ [cytosol] + Nicotinamide adenine dinucleotide - reduced [cytosol] + Ubiquinone [cytosol] → Nicotinamide adenine dinucleotide [cytosol] + 2 H+ [extracellular space] + Ubiquinol [cytosol]. NADH dehydrogenase, encoded by WP_002662877.1.

Carbohydrates and related molecules
- H2O + Formamide → Formate + Ammonium in the cytosol. FORAMD (EC 3.5.1.49), no gene assigned.
- 2-Methylcitrate ⇌ Methylisocitrate in the cytosol. Methyl cis aconitase, no gene assigned.

Central Metabolism
- Acetoacetate + Succinyl-CoA → Acetoacetyl-CoA + Succinate in the cytosol. 3-oxoacid CoA-transferase (Succinyl-CoA: acetoacetate) (EC 2.8.3.5), encoded by WP_002663175.1 or WP_002663177.1 or (WP_002663175.1 and WP_002663177.1).
- Menaquinone 8 [cytosol] + Succinate [cytosol] + 2 H+ [periplasm] → Fumarate [cytosol] + 2 H+ [cytosol] + Menaquinol 8 [cytosol]. Fumarate reductase / succinate dehydrogenase (irreversible) (periplasmic, membrane potential dissipating), encoded by WP_002662446.1 and WP_002662449.1 and WP_002662451.1.

One carbon pool by folate
- 5,6,7,8-Tetrahydrofolate + S Aminomethyldihydrolipoylprotein → 5,10-Methylenetetrahydrofolate + Ammonium + Dihydrolipolprotein in the cytosol. Glycine cleavage complex (EC 2.1.2.10), encoded by WP_002664237.1 or (WP_002663931.1 and WP_002664237.1).

Membrane Metabolism
- 5 L Glutamyl L alanine → L-Alanine + 5-Oxoproline in the cytosol. GGLUCT2, no gene assigned.

Galactose metabolism
- H2O + Tryptophanyl-beta-D-glucuronide → D-Glucuronate + H+ + L-Tryptophan in the cytosol. Beta-glucuronidase (tryptophanyl), no gene assigned.
- L-Tryptophan + UDP-D-glucuronate ⇌ UDP + Tryptophanyl-beta-D-glucuronide in the cytosol. Glucuronosyltransferase (tryptophanyl), no gene assigned.

Methylglyoxal Metabolism
- H2O + (R)-S-Lactoylglutathione → Reduced glutathione + H+ + D-Lactate in the cytosol. Hydroxyacylglutathione hydrolase (EC 3.1.2.6), encoded by WP_002661595.1 or WP_002664085.1.
- Dihydroxyacetone phosphate → Methylglyoxal + Phosphate in the cytosol. Methylglyoxal synthase (EC 4.2.3.3), encoded by WP_002663058.1 (can also be spontaneous).

Calvin cycle/Pentose phosphate pathway
- (R)-S-Lactoylglutathione ⇌ Reduced glutathione + Methylglyoxal in the cytosol. Glyoxalase I; Ni-dependent (EC 4.4.1.5), no gene assigned.

Glutathione metabolism
- 2 Reduced glutathione + Hydrogen peroxide → Oxidized glutathione + 2 H2O in the cytosol. Glutathione peridoxase (EC 1.11.1.9), encoded by WP_002664516.1.
- ATP + 2 H2O + 5-Oxoproline → ADP + L-Glutamate + H+ + Phosphate in the cytosol. 5-Oxoproline amidohydrolase (ATP-hydrolysing) (ir) (EC 3.5.2.9), no gene assigned.

Other Amino Acid Metabolism
- L-Alanine + Reduced glutathione → Cys-Gly + 5 L Glutamyl L alanine in the cytosol. G glutamyltransferase (EC 2.3.2.2), encoded by WP_002663865.1.

Nitrogen metabolism
- CO2 + H2O ⇌ Carbonic acid in the cytosol. Carboxylic acid dissociation, encoded by WP_002661475.1.
- 3 Ubiquinol-8 [cytosol] + 2 H+ [periplasm] + Nitrite [periplasm] → 3 Ubiquinone-8 [cytosol] + 2 H2O [periplasm] + Ammonium [periplasm]. Nitrite Reductase (Ubiquinole-8, periplasm), no gene assigned.

Butanoate metabolism
- CO2 + H2O ⇌ H+ + Bicarbonate in the cytosol. HCO3 equilibration reaction (EC 4.2.1.1), encoded by WP_002661474.1 or WP_002661475.1 (can also be spontaneous).

Terpenoid backbone biosynthesis
- Hydroxymethylglutaryl CoA → Acetoacetate + Acetyl-CoA in the cytosol. Hydroxymethylglutaryl-CoA lyase (EC 4.1.3.4), encoded by WP_002661640.1.

Citrate cycle (TCA cycle)
- Isocitrate + Nicotinamide adenine dinucleotide ⇌ 2-Oxoglutarate + CO2 + Nicotinamide adenine dinucleotide - reduced in the cytosol. Isocitrate dehydrogenase (NAD) (EC 1.1.1.41), no gene assigned.

Fatty acid elongation
- Acetyl-CoA + 20 H+ + 7 Malonyl-CoA + 14 Nicotinamide adenine dinucleotide phosphate - reduced → 7 CO2 + 8 Coenzyme A + 6 H2O + Hexadecanoate (n-C16:0) + 14 Nicotinamide adenine dinucleotide phosphate in the cytosol. B-ketoacyl synthetase (palmitate, n-C16:0) (EC 2.3.1.85), encoded by WP_002663080.1 and WP_002664416.1.

Fructose and mannose metabolism
- GTP + H+ + D-Mannose 1-phosphate → GDP-D-mannose + Diphosphate in the cytosol. Mannose 1 phosphate guanylyltransferase (EC 2.7.7.13), encoded by WP_002662108.1.

Nicotinate and nicotinamide metabolism
- H+ + Nicotinate + 5-Phospho-alpha-D-ribose 1-diphosphate → Nicotinate D-ribonucleotide + Diphosphate in the cytosol. NAPRTase (EC 2.4.2.11), encoded by WP_002662185.1.

Other
- H+ + Ammonia ⇌ Ammonium in the cytosol. Ammomnium proton dissociation, spontaneous (no gene).

Biomass and maintenance functions
- ATP + H2O → ADP + H+ + Phosphate in the cytosol. Nucleoside-triphosphatase (ATP) (EC 3.6.4.9), encoded by WP_002662349.1 or WP_002663824.1 or WP_002663906.1.
- ATP + H2O → ADP + H+ + Phosphate in the cytosol. ATP maintenance requirement (EC 3.6.1.15, 3.6.1.3, 3.6.1.5), spontaneous (no gene).

Nitrite metabolism
- Nitrate + Reduced thioredoxin → H2O + Nitrite + Oxidized thioredoxin in the cytosol. NTRARz, encoded by WP_002664120.1.

Gluconeogenesis
- H+ + Pyruvate + Lipoamide → CO2 + S-Acetyldihydrolipoamide in the cytosol. Pyruvate dehydrogenase (lipoamide) (EC 1.2.4.1), encoded by WP_002663106.1 or WP_002663218.1.
- Coenzyme A + S-Acetyldihydrolipoamide ⇌ Acetyl-CoA + Dihydrolipoamide in the cytosol. Pyruvate dehydrogenase (dihydrolipoamide) reversible (EC 2.3.1.12), no gene assigned.

Phenylalanine metabolism
- H2 + O2 + Phenylacetyl-CoA → 1,2-Dihydroxy-1,2-dihydrophenylacetyl-CoA in the cytosol. Phenylacetyl-CoA oxygenase/reductase, encoded by WP_002662633.1 and WP_002664451.1 and WP_002664452.1 and WP_002664453.1 and WP_002664454.1.

Respiration
- ATP + Diphosphate → ADP + Inorganic triphosphate in the cytosol. Polyphosphate kinase, encoded by WP_002664206.1.
- ATP + Phosphate → ADP + Diphosphate in the cytosol. Polyphosphate kinase, encoded by WP_002664206.1.

Vitamin B6 metabolism
- O2 + Pyridoxine → Hydrogen peroxide + Pyridoxal in the cytosol. Pyridoxine oxidase (EC 1.4.3.5), encoded by WP_002662710.1.

Pyridoxine Metabolism
- 2 Hydrogen peroxide + Pyridoxamine → 2 H2O + Ammonium + 0.5 O2 + Pyridoxal in the cytosol. Pyridoxal oxidase (EC 1.4.3.5), encoded by WP_002662710.1.

Sulfur metabolism
- 3 Menaquinol 8 [cytosol] + 2 H+ [periplasm] + Sulfite [periplasm] → 3 Menaquinone 8 [cytosol] + 3 H2O [periplasm] + Hydrogen sulfide [periplasm]. Sulfite reductase (menaquinol) periplasmic, no gene assigned.
- 2 Reduced glutathione + Thiosulfate ⇌ Oxidized glutathione + Hydrogen sulfide + Sulfite in the cytosol. Thiosulfate Reductase (EC 2.8.1.3), no gene assigned.

Lipopolysaccharide biosynthesis
- DTDP-L-rhamnose + Nicotinamide adenine dinucleotide phosphate ⇌ DTDP-4-dehydro-6-deoxy-L-mannose + H+ + Nicotinamide adenine dinucleotide phosphate - reduced in the cytosol. DTDP-4-dehydrorhamnose reductase (EC 1.1.1.133), encoded by WP_002664628.1.

Cofactor and Prosthetic Group Metabolism
- Hydrogen peroxide + Reduced thioredoxin → 2 H2O + Oxidized thioredoxin in the cytosol. Hydrogen peroxide reductase (thioredoxin) (EC 1.11.1.16), encoded by (WP_002662017.1 and WP_002662550.1) or (WP_002662017.1 and WP_002662978.1).

Aminosugar metabolism
- H2O + UDP-N-acetyl-D-glucosamine → N-Acetyl-D-mannosamine + H+ + UDP in the cytosol. UDP-N-acetyl-D-glucosamine 2-epimerase (Hydrolysis) (EC 5.1.3.7), encoded by WP_002664169.1.